# Butanoate metabolism - Acinetobacter pittii
KEGG pathway acc00650
Organism: Acinetobacter pittii (Prokaryotes > Bacteria > other Gammaproteobacteria > Acinetobacter)
Projected from a reference pathway through KEGG orthologs, so not all of it need apply to this organism.
Class: Metabolism > Carbohydrate metabolism

GABA (gamma-Aminobutyrate) shunt (module M00027, partly present):
Step 1: L-Glutamate => 4-Aminobutanoate. Reaction R00261. No gene is listed for this step.
Step 2: 4-Aminobutanoate <=> Succinate semialdehyde. 4-Aminobutanoate + 2-Oxoglutarate <=> Succinate semialdehyde + L-Glutamate (R01648, EC 2.6.1.19). Catalysed by 4-aminobutyrate aminotransferase: gabT (BDGL_002744).
Step 3: Succinate semialdehyde => Succinate. Succinate semialdehyde + NAD+ + H2O <=> Succinate + NADH + H+ (R00713, EC 1.2.1.16). Catalysed by succinate-semialdehyde dehydrogenase / glutarate-semialdehyde dehydrogenase: gabD (BDGL_000120), gabD (BDGL_000710), gabD (BDGL_002743). Alternatively: Succinate semialdehyde + NADP+ + H2O <=> Succinate + NADPH + H+ (R00714, EC 1.2.1.16, 1.2.1.79). Catalysed by succinate-semialdehyde dehydrogenase / glutarate-semialdehyde dehydrogenase: gabD.

Ketone body biosynthesis, acetyl-CoA => acetoacetate/3-hydroxybutyrate/acetone (module M00088, partly present):
Step 1: Acetyl-CoA <=> Acetoacetyl-CoA. 2 Acetyl-CoA <=> CoA + Acetoacetyl-CoA (R00238, EC 2.3.1.9). Catalysed by acetyl-CoA C-acetyltransferase: thlA (BDGL_002304), fadA (BDGL_002313), thlA (BDGL_001094), fadI (BDGL_001535).
Step 2: Acetoacetyl-CoA + Acetyl-CoA => (S)-3-Hydroxy-3-methylglutaryl-CoA. Reaction R01978. No gene is listed for this step.
Step 3: (S)-3-Hydroxy-3-methylglutaryl-CoA => Acetoacetate + Acetyl-CoA. (S)-3-Hydroxy-3-methylglutaryl-CoA <=> Acetyl-CoA + Acetoacetate (R01360, EC 4.1.3.4). Catalysed by hydroxymethylglutaryl-CoA lyase: mvaB (BDGL_000747), hmgCl (BDGL_001217).
Step 4: Acetoacetate <=> (R)-3-Hydroxybutanoate. (R)-3-Hydroxybutanoate + NAD+ <=> Acetoacetate + NADH + H+ (R01361, EC 1.1.1.30). Catalysed by 3-hydroxybutyrate dehydrogenase: bdhA (BDGL_001106).
Step 5: From the product of step 3: Acetoacetate => Acetone. Reaction R01366. No gene is listed for this step.

Further reactions:
  Acetoacetate <=> Acetoacetyl-CoA. Succinyl-CoA + Acetoacetate <=> Succinate + Acetoacetyl-CoA (R00410, EC 2.8.3.5). Catalysed by 3-oxoacid CoA-transferase subunit A: atoD (BDGL_001097); 3-oxoacid CoA-transferase subunit B: atoA (BDGL_001096).
  Succinate <=> Fumarate. Quinone + Succinate <=> Hydroquinone + Fumarate (R02164, EC 1.3.5.1). Catalysed by succinate dehydrogenase flavoprotein subunit: sdhA (BDGL_002153); succinate dehydrogenase iron-sulfur subunit: sdhB (BDGL_002152); succinate dehydrogenase cytochrome b subunit: sdhC (BDGL_002155); succinate dehydrogenase membrane anchor subunit: sdhD (BDGL_002154).
  (R)-Malate <=> Pyruvate. (R)-Malate + NAD+ <=> Pyruvate + CO2 + NADH + H+ (R00215, EC 1.1.1.83). Catalysed by tartrate dehydrogenase/decarboxylase / D-malate dehydrogenase: yeaU (BDGL_000116).
  Pyruvate => (S)-2-Acetolactate. (S)-2-Acetolactate + CO2 <=> 2 Pyruvate (R00226, EC 2.2.1.6). Catalysed by acetolactate synthase I/II/III large subunit: ilvI (BDGL_003453), BDGL_000235; acetolactate synthase I/III small subunit: ilvH (BDGL_003454).
  (R)-Acetoin <=> (R,R)-Butane-2,3-diol. (R,R)-Butane-2,3-diol + NAD+ <=> (R)-Acetoin + NADH + H+ (R02946, EC 1.1.1.4). Catalysed by (R,R)-butanediol dehydrogenase / meso-butanediol dehydrogenase / diacetyl reductase: bdh1 (BDGL_001066); meso-butanediol dehydrogenase / (S,S)-butanediol dehydrogenase / diacetyl reductase: budC (BDGL_001065).
  Diacetyl => (R)-Acetoin. (R)-Acetoin + NAD+ <=> Diacetyl + NADH + H+ (R02855, EC 1.1.1.303). Catalysed by (R,R)-butanediol dehydrogenase / meso-butanediol dehydrogenase / diacetyl reductase: bdh1; meso-butanediol dehydrogenase / (S,S)-butanediol dehydrogenase / diacetyl reductase: budC.
  Diacetyl => (S)-Acetoin. Diacetyl + NADH + H+ <=> (S)-Acetoin + NAD+ (R09078, EC 1.1.1.304). Catalysed by meso-butanediol dehydrogenase / (S,S)-butanediol dehydrogenase / diacetyl reductase: budC.
  (S)-Acetoin <=> (S,S)-Butane-2,3-diol. (S,S)-Butane-2,3-diol + NAD+ <=> (S)-Acetoin + NADH + H+ (R03707, EC 1.1.1.76). Catalysed by meso-butanediol dehydrogenase / (S,S)-butanediol dehydrogenase / diacetyl reductase: budC.
  Butanoyl-CoA => Crotonoyl-CoA. Butanoyl-CoA + FAD <=> FADH2 + Crotonoyl-CoA (R01175, EC 1.3.8.1). Catalysed by butyryl-CoA dehydrogenase: mmgC (BDGL_003032).
  Crotonoyl-CoA <=> (S)-3-Hydroxybutanoyl-CoA. (S)-3-Hydroxybutanoyl-CoA <=> Crotonoyl-CoA + H2O (R03026, EC 4.2.1.17). Catalysed by enoyl-CoA hydratase: paaF (BDGL_000688), fadB1 (BDGL_003033), dcaE (BDGL_000735); 3-hydroxyacyl-CoA dehydrogenase / enoyl-CoA hydratase / 3-hydroxybutyryl-CoA epimerase: fadJ (BDGL_002315); 3-hydroxyacyl-CoA dehydrogenase / enoyl-CoA hydratase / 3-hydroxybutyryl-CoA epimerase / enoyl-CoA isomerase: fadB (BDGL_003212).
  (S)-3-Hydroxybutanoyl-CoA <=> Acetoacetyl-CoA. (S)-3-Hydroxybutanoyl-CoA + NAD+ <=> Acetoacetyl-CoA + NADH + H+ (R01975, EC 1.1.1.35). Catalysed by 3-hydroxyacyl-CoA dehydrogenase / enoyl-CoA hydratase / 3-hydroxybutyryl-CoA epimerase: fadJ; 3-hydroxyacyl-CoA dehydrogenase / enoyl-CoA hydratase / 3-hydroxybutyryl-CoA epimerase / enoyl-CoA isomerase: fadB.
  (S)-3-Hydroxybutanoyl-CoA <=> Acetoacetyl-CoA. (S)-3-Hydroxybutanoyl-CoA + NADP+ <=> Acetoacetyl-CoA + NADPH + H+ (R01976, EC 1.1.1.157). Catalysed by 3-hydroxybutyryl-CoA dehydrogenase: paaH (BDGL_000690), dcaH (BDGL_000733).
  (S)-3-Hydroxybutanoyl-CoA <=> (R)-3-Hydroxybutanoyl-CoA (R03276, EC 5.1.2.3). Catalysed by 3-hydroxyacyl-CoA dehydrogenase / enoyl-CoA hydratase / 3-hydroxybutyryl-CoA epimerase: fadJ; 3-hydroxyacyl-CoA dehydrogenase / enoyl-CoA hydratase / 3-hydroxybutyryl-CoA epimerase / enoyl-CoA isomerase: fadB.
  (R)-3-Hydroxybutanoyl-CoA <=> Poly-beta-hydroxybutyrate. n (R)-3-Hydroxybutanoyl-CoA <=> Poly-beta-hydroxybutyrate + n CoA (R04254, EC 2.3.1.304). Catalysed by poly[(R)-3-hydroxyalkanoate] polymerase subunit PhaC: phaC1 (BDGL_001729).
  Succinyl-CoA <=> Succinate. Succinyl-CoA + Acetate <=> Acetyl-CoA + Succinate (R10343, EC 2.8.3.18). Catalysed by succinyl-CoA:acetate CoA-transferase: cat1 (BDGL_002696).
  meso-2,3-Butanediol <=> (S)-Acetoin. meso-2,3-Butanediol + NAD+ <=> (S)-Acetoin + NADH + H+ (R10504, EC 1.1.1.-). Catalysed by (R,R)-butanediol dehydrogenase / meso-butanediol dehydrogenase / diacetyl reductase: bdh1.
  meso-2,3-Butanediol <=> (R)-Acetoin. meso-2,3-Butanediol + NAD+ <=> (R)-Acetoin + NADH + H+ (R10505, EC 1.1.1.-). Catalysed by meso-butanediol dehydrogenase / (S,S)-butanediol dehydrogenase / diacetyl reductase: budC.

Compounds on the reference map, across all species:
Pyruvate; Acetyl-CoA; L-Glutamate; 2-Oxoglutarate; Succinate; Succinyl-CoA; Fumarate; Methanol; Butanoyl-CoA; Acetoacetate; Acetone; Succinate semialdehyde; Butanoic acid; Acetoacetyl-CoA; 4-Aminobutanoate; (S)-3-Hydroxy-3-methylglutaryl-CoA; (R)-Malate; Diacetyl; (R)-Acetoin; Crotonoyl-CoA; 4-Hydroxybutanoic acid; (R)-3-Hydroxybutanoate; (S)-3-Hydroxybutanoyl-CoA; Maleic acid; Butanal; (S)-Acetoin; Propan-2-ol; Vinylacetyl-CoA; Glutaconyl-1-CoA; Butanoylphosphate; 2-Hydroxyglutarate; (R,R)-Butane-2,3-diol; (S,S)-Butane-2,3-diol; 2-Hydroxyglutaryl-CoA; (R)-3-Hydroxybutanoyl-CoA; (R)-3-((R)-3-Hydroxybutanoyloxy)butanoate; (S)-2-Acetolactate; 1-Butanol; Poly-beta-hydroxybutyrate; 3-Butynoate; 3-Butyn-1-al; 3-Butyn-1-ol; 4-Hydroxybutyryl-CoA; Methyl acetate; meso-2,3-Butanediol; Propane; Butane

Related pathways:
  Glycolysis / Gluconeogenesis; Citrate cycle (TCA cycle); Alanine, aspartate and glutamate metabolism; Arginine and proline metabolism; Pyruvate metabolism; Vitamin B6 metabolism
